Pathway: Base excision repair - Desulfovibrio fairfieldensis
KEGG pathway dfi03410
Organism: Desulfovibrio fairfieldensis (Prokaryotes > Bacteria > Thermodesulfobacteriota > Desulfovibrio)
Genes are placed on KEGG's reference pathway by orthology. The organism may not use every step.
Class: Genetic Information Processing > Replication and repair

[Genes]
- AXF13_12390: endonuclease III [K10773; EC 3.2.2.-, 4.2.99.18]
- AXF13_12910: A/G-specific adenine glycosylase [K03575; EC 3.2.2.31]
- AXF13_09810: formamidopyrimidine-DNA glycosylase [K10563; EC 3.2.2.23, 4.2.99.18]
- AXF13_10165: DNA-3-methyladenine glycosidase [K01247; EC 3.2.2.21]
- AXF13_02875: adenosine deaminase [K13529; EC 3.2.2.21]
- AXF13_02930: exodeoxyribonuclease III [K01142; EC 3.1.11.2]
- AXF13_03935: single-stranded-DNA-specific exonuclease RecJ [K07462; EC 3.1.-.-]
- AXF13_05565: DNA ligase (NAD(+)) LigA [K01972; EC 6.5.1.2]
